AGORA2 Natranaerovirga pectinivora DSM 24629: Starch and sucrose metabolism
Organism: Natranaerovirga pectinivora DSM 24629
11 reactions and 6 genes.
Reactions are grouped by the subsystem they have in other AGORA2 strains.

1. Amylomaltase (maltotriose) (AMALT1), EC 2.4.1.25
   Maltose + maltotriose -> D-glucose + Maltotetraose  (cytoplasm)
   Genes: Natranaerovirga_pectinivora_DSM_24629__.RAST.CDS.1064

2. beta-glucosidase (methyl-alpha-D-glucoside) (MADGBG), EC 3.2.1.21
   H2O + alpha-Methyl-D-glucoside <-> D-glucose + methanol  (cytoplasm)
   Genes: Natranaerovirga_pectinivora_DSM_24629__.RAST.CDS.462

3. beta-glucosidase (MBDGBG), EC 3.2.1.21
   H2O + beta-Methylglucoside <-> D-glucose + methanol  (cytoplasm)
   Genes: Natranaerovirga_pectinivora_DSM_24629__.RAST.CDS.462

4. Amylomaltase (maltotetraose) (AMALT2), EC 2.4.1.25
   Maltose + Maltotetraose -> D-glucose + maltopentaose  (cytoplasm)
   Genes: Natranaerovirga_pectinivora_DSM_24629__.RAST.CDS.1064

5. Amylomaltase (maltopentaose) (AMALT3), EC 2.4.1.25
   Maltose + maltopentaose -> D-glucose + Maltohexaose  (cytoplasm)
   Genes: Natranaerovirga_pectinivora_DSM_24629__.RAST.CDS.1064

6. Amylomaltase (maltohexaose) (AMALT4), EC 2.4.1.25
   Maltose + Maltohexaose -> D-glucose + maltoheptaose  (cytoplasm)
   Genes: Natranaerovirga_pectinivora_DSM_24629__.RAST.CDS.1064

7. 1,4-beta-D-Glucan glucohydrolase (BGLA), EC 3.2.1.21
   cellobiose + H2O -> 2 D-glucose  (cytoplasm)
   Genes: Natranaerovirga_pectinivora_DSM_24629__.RAST.CDS.462

8. glycogen synthase (ADPGlc) (GLCS1), EC 2.4.1.21
   ADP alpha-D-glucoside(2-) -> ADP + Glycogen + H+  (cytoplasm)
   Genes: Natranaerovirga_pectinivora_DSM_24629__.RAST.CDS.1067

9. glycogen phosphorylase (GLCP)
   Glycogen + phosphate -> D-Glucose 1-phosphate  (cytoplasm)
   Genes: Natranaerovirga_pectinivora_DSM_24629__.RAST.CDS.1066

10. Alpha-Glucosidase (MALT), EC 3.2.1.20
   H2O + Maltose -> 2 D-glucose  (cytoplasm)
   Genes: Natranaerovirga_pectinivora_DSM_24629__.RAST.CDS.1176 or Natranaerovirga_pectinivora_DSM_24629__.RAST.CDS.2357

11. maltose-6-phosphate hydrolase (MALT6PH), EC 3.2.1.122
   H2O + Maltose 6-phosphate -> D-Glucose 6-phosphate + D-glucose  (cytoplasm)